Organism: Oleiagrimonas citrea. Proteins placed by automatic annotation (unreviewed entries).

Sub-pathway: dimethylallyl diphosphate from (2E)-4-hydroxy-3-methylbutenyl diphosphate
Step 1 of 1: 4-hydroxy-3-methylbut-2-enyl diphosphate reductase (EC 1.17.7.4). Genes: ispH (HF690_02255, A0A846ZJK5)
  dimethylallyl diphosphate + 2 oxidized [2Fe-2S]-[ferredoxin] + H2O = (2E)-4-hydroxy-3-methylbut-2-enyl diphosphate + 2 reduced [2Fe-2S]-[ferredoxin] + 2 H(+) [RHEA:24825]
  isopentenyl diphosphate + 2 oxidized [2Fe-2S]-[ferredoxin] + H2O = (2E)-4-hydroxy-3-methylbut-2-enyl diphosphate + 2 reduced [2Fe-2S]-[ferredoxin] + 2 H(+) [RHEA:24488]

Pathway: dimethylallyl diphosphate biosynthesis (isoprenoid biosynthesis) in Oleiagrimonas citrea.
